EIF5A hypusination in Thalassiosira oceanica

Class: Protein modification. Proteins placed by automatic annotation (unreviewed entries).

Member: deoxyhypusine monooxygenase (EC 1.14.99.29). Genes: THAOC_09108 (K0SXE5)
  [eIF5A protein]-deoxyhypusine + AH2 + O2 = [eIF5A protein]-hypusine + A + H2O [RHEA:14101]
